Organism: Aegithalos caudatus. Proteins placed by automatic annotation (unreviewed entries).

Member: prostaglandin-E synthase (EC 5.3.99.3). Genes: Ptges2 (AEGCAU_R00065, A0A850YQ18)
  prostaglandin H2 = prostaglandin E2 [RHEA:12893]
  prostaglandin H2 = (12S)-hydroxy-(5Z,8E,10E)-heptadecatrienoate + malonaldehyde [RHEA:48644]
Member. Genes: Ptgs2 (AEGCAU_R12257, A0A850Y7T7)
  (9Z,12Z)-octadecadienoate + AH2 + O2 = (13S)-hydroxy-(9Z,11E)-octadecadienoate + A + H2O [RHEA:75451]
  (9Z,12Z)-octadecadienoate + AH2 + O2 = (13R)-hydroxy-(9Z,11E)-octadecadienoate + A + H2O [RHEA:75455]
  (9Z,12Z)-octadecadienoate + AH2 + O2 = (9S)-hydroxy-(10E,12Z)-octadecadienoate + A + H2O [RHEA:75459]
  (9Z,12Z)-octadecadienoate + AH2 + O2 = (9R)-hydroxy-(10E,12Z)-octadecadienoate + A + H2O [RHEA:75447]
Member. Genes: Ptgs1 (AEGCAU_R11640, A0A850XTV7)
  (9Z,12Z)-octadecadienoate + AH2 + O2 = (9S)-hydroxy-(10E,12Z)-octadecadienoate + A + H2O [RHEA:75459]
  (9Z,12Z)-octadecadienoate + AH2 + O2 = (9R)-hydroxy-(10E,12Z)-octadecadienoate + A + H2O [RHEA:75447]
  (9Z,12Z)-octadecadienoate + AH2 + O2 = (13S)-hydroxy-(9Z,11E)-octadecadienoate + A + H2O [RHEA:75451]
  (9Z,12Z)-octadecadienoate + AH2 + O2 = (13R)-hydroxy-(9Z,11E)-octadecadienoate + A + H2O [RHEA:75455]

Pathway: prostaglandin biosynthesis (lipid metabolism) in Aegithalos caudatus.
